Organism: Oryza brachyantha
Source: PlantRegMap
Method: promoter motif matches that lie in conserved elements or pass the FunTFBS conservation filter

Targets with a functional binding site (FunTFBS) (11):
OB02G15980 OB03G19370 OB03G19380 OB03G37780 OB04G33250 OB05G16970 OB06G21190 OB07G30320 OB09G10200 OB09G26860 OB11G15140

Targets with a motif in a conserved element (70):
OB07G26510, OB08G29280, OB04G18680, OB01G46890, OB07G28470, OB02G34720, OB10G20610, EPlOBRG00000000068, OB03G25050, OB08G14500, OB07G25780, OB10G10270, OB06G29870, EPlOBRG00000001505, OB02G36010, OB10G19610, OB02G31760, OB05G26880, OB02G30240, OB01G49470, EPlOBRG00000000094, OB05G13320, OB01G24190, OB01G31650, OB06G15830,
OB05G29210, OB07G28460, OB05G26210, OB03G28840, OB02G27570, OB02G30650, OB09G24630, OB09G26330, OB04G31950, OB07G27520, OB05G20530, OB01G27230, EPlOBRG00000001502, OB06G34500, EPlOBRG00000001504, OB04G12460, OB03G22270, OB01G52120, OB01G27210, OB01G39800, OB12G20580, OB09G18080, OB04G10360, OB01G40580, OB02G34070,
OB02G20640, OB02G36660, OB01G21890, OB07G28360, OB10G13370, OB07G18420, OB01G29290, EPlOBRG00000001503, OB05G20010, EPlOBRG00000001501, OB03G32550, OB01G46900, OB08G23100, OB01G48940, OB05G31930, OB12G13740, OB02G36640, OB09G19410, OB12G21890, OB03G45670

Regulon: OB12G13750 targets
